One subsystem of 1841481 (GEMsforTrophicLevels), a genome-scale metabolic model of Seriola lalandi dorsalis: 159 reactions and 205 genes.

- CoA + H+ + N-arachidonoylglycine <-> arachidonyl-CoA + glycine in the mitochondria. HMR_3743 (EC 2.3.1.13), encoded by LOC111670731. PMID 10903396, 10079066.
- O2 + phenylalanine + tetrahydrobiopterin -> dihydrobiopterin + H2O + tyrosine in the cytosol. HMR_3940 (EC 1.14.16.1), encoded by pah. PMID 3298976, 4074362.
- O2 + tetrahydrobiopterin + tyrosine -> dihydrobiopterin + H2O + L-dopa in the cytosol. L-Tyrosine, Tetrahydrobiopterin:Oxygen Oxidoreductase (3-Hydroxylating) (EC 1.14.16.2), encoded by th.
- L-dopa + SAM -> 3-O-methyldopa + H+ + SAH in the cytosol. HMR_6730 (EC 2.1.1.6), encoded by LOC147819867 or tomt or LOC111644682 or lrrc51. PMID 12075857.
- H+ + L-dopa -> CO2 + dopamine in the cytosol. HMR_6731 (EC 4.1.1.28), encoded by ddc.
- H2O + salsolinol <-> acetaldehyde + dopamine in the cytosol. HMR_6734, no gene assigned. PMID 8891913, 10556560.
- 3-methoxytyramine + acetaldehyde <-> H2O + N-methylsalsolinol in the cytosol. HMR_6765, no gene assigned. PMID 8891913, 10556560.
- H2O + salsolinol-1-carboxylate <-> dopamine + pyruvate in the cytosol. HMR_6738, no gene assigned. PMID 10556560, 8891914.
- ascorbate + dopamine + O2 -> dehydroascorbic acid + H2O + noradrenaline in the cytosol. HMR_6741 (EC 1.14.17.1), encoded by dbh.
- 4,6,7-trihydroxy-1,2,3,4-tetrahydroisoquinoline + H2O <-> formaldehyde + noradrenaline in the cytosol. HMR_6742, no gene assigned. PMID 8891913.
- 1,2,3,4-tetrahydro-beta-carboline + H2O <-> formaldehyde + tryptamine in the cytosol. HMR_6712, no gene assigned. PMID 8891913.
- H+ + H2O + N-methyl-4,6,7-trihydroxy-1,2,3,4-tetrahydroisoquinoline <-> adrenaline + formaldehyde in the cytosol. HMR_6744, no gene assigned. PMID 8891913.
- adrenaline + H2O + O2 -> 3,4-dihydroxymandelaldehyde + H2O2 + methylamine in the cytosol. HMR_6745 (EC 1.4.3.4), encoded by LOC111649766 or maoa.
- 3,4-dihydroxymandelaldehyde + H2O + NAD+ -> 3,4-dihydroxymandelate + 2 H+ + NADH in the cytosol. HMR_6753 (EC 1.2.1.5), encoded by ENSSLDG00000007344 or LOC111665465 or aldh3b1 or aldh3a2b or aldh9a1b or aldh1a3 or aldh3b4. PMID 10424772, 11958479, 3466164.
- 3,4-dihydroxymandelate + SAM <-> H+ + SAH + vanillylmandelate in the cytosol. Catechol O-Methyltransferase (EC 2.1.1.6), encoded by LOC147819867 or tomt or LOC111644682 or lrrc51.
- 3,4-dihydroxymandelaldehyde + H2O + NADP+ -> 3,4-dihydroxymandelate + 2 H+ + NADPH in the cytosol. HMR_6754 (EC 1.2.1.5), encoded by ENSSLDG00000007344 or LOC111665465 or aldh3b1 or aldh3a2b or aldh9a1b or aldh1a3 or aldh3b4. PMID 11790142, 12604221.
- 3,4-dihydroxymandelaldehyde + H+ + NADH <-> 3,4-dihydroxyphenylethyleneglycol + NAD+ in the cytosol. HMR_6756 (EC 1.1.1.1), encoded by adhfe1 or ENSSLDG00000005847 or LOC111670222 or LOC111670219 or ENSSLDG00000009420 or LOC111648304.
- 3,4-dihydroxyphenylethyleneglycol + SAM -> 3-methoxy-4-hydroxyphenylethyleneglycol + H+ + SAH in the cytosol. HMR_6757 (EC 2.1.1.6), encoded by LOC147819867 or tomt or LOC111644682 or lrrc51.
- adrenaline + SAM -> H+ + L-metanephrine + SAH in the cytosol. HMR_6746 (EC 2.1.1.6), encoded by LOC147819867 or tomt or LOC111644682 or lrrc51.
- H2O + L-metanephrine + O2 -> 3-methoxy-4-hydroxyphenylglycolaldehyde + H2O2 + methylamine in the cytosol. L-Metanephrine:Oxygen Oxidoreductase (Deaminating) (Flavin-Containing) (EC 1.4.3.4), encoded by LOC111649766 or maoa.
- 3-methoxy-4-hydroxyphenylglycolaldehyde + H2O + NAD+ -> 2 H+ + NADH + vanillylmandelate in the cytosol. HMR_6748 (EC 1.2.1.5), encoded by ENSSLDG00000007344 or LOC111665465 or aldh3b1 or aldh3a2b or aldh9a1b or aldh1a3 or aldh3b4. PMID 17379813, 18621017.
- 3-methoxy-4-hydroxyphenylglycolaldehyde + H2O + NADP+ -> 2 H+ + NADPH + vanillylmandelate in the cytosol. HMR_6749 (EC 1.2.1.5), encoded by ENSSLDG00000007344 or LOC111665465 or aldh3b1 or aldh3a2b or aldh9a1b or aldh1a3 or aldh3b4. PMID 17379813, 18621017.
- adrenaline + O2 -> adrenochrome + H+ + 2 H2O in the cytosol. HMR_6818, no gene assigned.
- adrenochrome-O-semiquinone + H+ + NADP+ <-> adrenochrome + NADPH in the cytosol. HMR_6819 (EC 1.6.5.5), encoded by cryz. PMID 9164836.
- 5-S-glutathionyl-adrenochrome hydroquinone <-> adrenochrome + GSH in the cytosol. HMR_6820 (EC 2.5.1.18), encoded by LOC111670689 or gstt2 or LOC111673313 or LOC111673312 or LOC111664256 or mgst1.2 or gstz1 or mgst3a or LOC111669838 or LOC111670063. PMID 9164836, 9038184.
- 3-hydroxykynurenine-O-beta-D-glucoside + GSH <-> glutathionyl-3-hydroxykynurenine glucoside + H2O in the cytosol. HMR_6723 (EC 2.5.1.18), encoded by LOC111670689 or gstt2 or LOC111673313 or LOC111673312 or LOC111664256 or mgst1.2 or gstz1 or mgst3a or LOC111669838 or LOC111670063. PMID 10409626.
- 5-S-glutathionyl-dopamine <-> dopamine-O-quinone + GSH in the cytosol. HMR_6811 (EC 2.5.1.18), encoded by LOC111670689 or gstt2 or LOC111673313 or LOC111673312 or LOC111664256 or mgst1.2 or gstz1 or mgst3a or LOC111669838 or LOC111670063. PMID 9164836, 10903891.
- dopamine-O-quinone + H2O2 -> dopaminochrome + H+ + 2 H2O in the cytosol. HMR_6813 (EC 1.11.1.7, 1.11.1.8, 1.11.2.2), encoded by tpo or mpx or ENSSLDG00000016838 or ENSSLDG00000016877 or epx.
- aminochrome-O-semiquinone + NADP+ <-> dopaminochrome + NADPH in the cytosol. HMR_6814 (EC 1.6.5.5), encoded by cryz.
- 5-S-glutathionyl-aminochrome reduced <-> dopaminochrome + GSH in the cytosol. HMR_6815 (EC 2.5.1.18), encoded by LOC111670689 or gstt2 or LOC111673313 or LOC111673312 or LOC111664256 or mgst1.2 or gstz1 or mgst3a or LOC111669838 or LOC111670063. PMID 9503014, 8307579, 9480897, 2034681, 2345169, 8276420, 8473333, 1885604, 7587384, 8617495, 7789971, 9396740, 9417084, 8703034, 9278457, 10783391, 12618591, 12042665, 12720545, 14742434.
- dopaminochrome + H+ + NADPH <-> leukoaminochrome + NADP+ in the cytosol. HMR_6817 (EC 1.6.5.5), encoded by cryz. PMID 9164836.
- 5-S-glutathionyl-noradrenochrome hydroquinone <-> GSH + noradrenochrome in the cytosol. HMR_6824 (EC 2.5.1.18), encoded by LOC111670689 or gstt2 or LOC111673313 or LOC111673312 or LOC111664256 or mgst1.2 or gstz1 or mgst3a or LOC111669838 or LOC111670063. PMID 9038184, 9164836.
- 5-S-glutathionyl-L-dopa <-> GSH + L-dopaquinone in the cytosol. HMR_6883 (EC 2.5.1.18), encoded by LOC111670689 or gstt2 or LOC111673313 or LOC111673312 or LOC111664256 or mgst1.2 or gstz1 or mgst3a or LOC111669838 or LOC111670063. PMID 10903891.
- 5-S-glutathionyl-dopachrome hydroquinone <-> GSH + L-dopachrome in the cytosol. HMR_6886 (EC 2.5.1.18), encoded by LOC111670689 or gstt2 or LOC111673313 or LOC111673312 or LOC111664256 or mgst1.2 or gstz1 or mgst3a or LOC111669838 or LOC111670063. PMID 10903891.
- 2-carboxy-2,3-dihydro-5,6-dihydroxyindole + L-dopaquinone <-> L-dopa + L-dopachrome in the cytosol. HMR 6876, no gene assigned. PMID 11744399.
- 5-(S-L-cysteinyl)-dopaquinone + L-dopa <-> 5-S-cysteinyldopa + L-dopaquinone in the cytosol. HMR_6878, no gene assigned. PMID 10903891.
- 5-S-cysteinyldopa <-> cysteine + L-dopaquinone in the cytosol. HMR_6877, no gene assigned. PMID 8931873, 8819121.
- 2-carboxy-2,3-dihydro-5,6-dihydroxyindole + H+ <-> L-dopaquinone in the cytosol. HMR_6875, no gene assigned. PMID 11744399.
- 1,4-benzothiazine-O-quinonimine + 5-S-cysteinyldopa <-> 3,4-dihydro-1,4-benzothiazine-3-carboxylate + 5-(S-L-cysteinyl)-dopaquinone in the cytosol. HMR_6880, no gene assigned. PMID 10490271, 10806337.
- 3,4-dihydro-1,4-benzothiazine-3-carboxylate -> benzothiazine + CO2 + H+ in the cytosol. HMR_6881, no gene assigned. PMID 10806337, 10490271.
- 3,5-dihydroxy-3,4-dihydro-1,4-benzothiazine <-> benzothiazine + H2O in the cytosol. HMR_6882, no gene assigned. PMID 10806337, 10490271.
- 1,4-benzothiazine-O-quinonimine + H+ + H2O <-> 5-(S-L-cysteinyl)-dopaquinone in the cytosol. HMR_6879, no gene assigned. PMID 10490271, 10806337.
- L-dopachrome + NADPH <-> dopachrome-O-semiquinone + H+ + NADP+ in the cytosol. HMR_6885 (EC 1.6.5.5), encoded by cryz. PMID 12582999, 10903891.
- L-dopachrome -> 5,6-dihydroxyindole-2-carboxylate in the cytosol. HMR_6888 (EC 5.3.3.12), encoded by dct.
- 5,6-dihydroxyindole-2-carboxylate + O2 -> 5,6-indolequinone-2-carboxylate + H2O2 in the cytosol. HMR_6889 (EC 1.1.3.-, 1.14.18.1), encoded by LOC111665957 or tyr or LOC111651624 or tyrp1b. PMID 11171088.
- H+ + NADP+ + noradrenochrome-O-semiquinone <-> NADPH + noradrenochrome in the cytosol. HMR_6823 (EC 1.6.5.5), encoded by cryz. PMID 9164836.
- 6,7-dihydroxy-1,2,3,4-tetrahydroisoquinoline + H2O <-> dopamine + formaldehyde in the cytosol. HMR_6807, no gene assigned. PMID 8891913.
- dopamine + H2O + O2 -> 3,4-dihydroxyphenylacetaldehyde + H+ + H2O2 + NH3 in the cytosol. HMR_6758 (EC 1.4.3.4, 1.4.3.6, 1.4.3.21, 1.4.3.22), encoded by LOC111649766 or aoc2 or aoc1 or maoa.
- 3,4-dihydroxyphenylacetaldehyde + dopamine <-> H2O + norlaudanosoline in the cytosol. HMR_6759 (EC 4.2.1.78), no gene assigned. PMID 8891913, 10556560.
- 3,4-dihydroxyphenylacetaldehyde + H2O + NAD+ -> 3,4-dihydroxyphenylacetate + 2 H+ + NADH in the cytosol. HMR_6760 (EC 1.2.1.5), encoded by ENSSLDG00000007344 or LOC111665465 or aldh3b1 or aldh3a2b or aldh9a1b or aldh1a3 or aldh3b4.
- 3,4-dihydroxyphenylacetate + SAM -> H+ + homovanillate + SAH in the cytosol. HMR_6762 (EC 2.1.1.6), encoded by LOC147819867 or tomt or LOC111644682 or lrrc51.
- 3,4-dihydroxyphenylacetaldehyde + H2O + NADP+ -> 3,4-dihydroxyphenylacetate + 2 H+ + NADPH in the cytosol. HMR_6761 (EC 1.2.1.5), encoded by ENSSLDG00000007344 or LOC111665465 or aldh3b1 or aldh3a2b or aldh9a1b or aldh1a3 or aldh3b4.
- dopamine + SAM -> 3-methoxytyramine + H+ + SAH in the cytosol. HMR_6763 (EC 2.1.1.6), encoded by LOC147819867 or tomt or LOC111644682 or lrrc51.
- 3-methoxytyramine + H2O + O2 -> 3-methoxy-4-hydroxyphenylacetaldehyde + H+ + H2O2 + NH3 in the cytosol. HMR_6764 (EC 1.4.3.4), encoded by LOC111649766 or maoa.
- 3-methoxy-4-hydroxyphenylacetaldehyde + H2O + NAD+ -> 2 H+ + homovanillate + NADH in the cytosol. HMR_6766 (EC 1.2.1.5), encoded by ENSSLDG00000007344 or LOC111665465 or aldh3b1 or aldh3a2b or aldh9a1b or aldh1a3 or aldh3b4. PMID 17379813, 18621017.
- 3-methoxy-4-hydroxyphenylacetaldehyde + H2O + NADP+ -> 2 H+ + homovanillate + NADPH in the cytosol. HMR_6767 (EC 1.2.1.5), encoded by ENSSLDG00000007344 or LOC111665465 or aldh3b1 or aldh3a2b or aldh9a1b or aldh1a3 or aldh3b4. PMID 1898068.
- dopamine + H2O2 -> dopamine-O-quinone + 2 H2O in the cytosol. HMR_6808 (EC 1.11.1.7), encoded by pxdn or mpx or ENSSLDG00000016838 or ENSSLDG00000016877 or epx. PMID 9164836.
- H2O + O2 + tryptamine -> H+ + H2O2 + indole-3-acetaldehyde + NH3 in the cytosol. HMR_6713 (EC 1.4.3.4, 1.4.3.22), encoded by LOC111649766 or aoc1 or maoa.
- H2O + indole-3-acetaldehyde + NAD+ -> 2 H+ + indoleacetate + NADH in the cytosol. HMR_6714 (EC 1.2.1.3), encoded by LOC111664168 or LOC111665468 or LOC111665465 or aldh3a2b or aldh7a1 or aldh9a1a.1 or aldh9a1b.
- indoleacetate + SAM -> methyl-indole-3-acetate + SAH in the cytosol. HMR_6715 (EC 2.1.1.6), encoded by LOC147819867 or tomt or LOC111644682 or lrrc51. PMID 8527006.
- noradrenaline + SAM -> adrenaline + H+ + SAH in the cytosol. HMR_6743 (EC 2.1.1.28), encoded by pnmt.
- noradrenaline + SAM -> H+ + normetanephrine + SAH in the cytosol. HMR_6750 (EC 2.1.1.6), encoded by LOC147819867 or tomt or LOC111644682 or lrrc51.
- H2O + normetanephrine + O2 -> 3-methoxy-4-hydroxyphenylglycolaldehyde + H+ + H2O2 + NH3 in the cytosol. HMR_6751 (EC 1.4.3.4), encoded by LOC111649766 or maoa.
- H2O + noradrenaline + O2 -> 3,4-dihydroxymandelaldehyde + H+ + H2O2 + NH3 in the cytosol. HMR_6752 (EC 1.4.3.4), encoded by LOC111649766 or maoa.
- noradrenaline -> 5 H+ + noradrenochrome in the cytosol. HMR_6822, no gene assigned.
- 2 H+ + O2 + tyrosine -> H2O + L-dopa in the cytosol. L-Tyrosine:Oxygen Oxidoreductase (EC 1.14.18.1), encoded by tyr or LOC111651624.
- AKG + tyrosine -> 4-hydroxyphenylpyruvate + glutamate in the cytosol. HMR_6768 (EC 2.6.1.1, 2.6.1.5, 2.6.1.57), encoded by tat or LOC111656203 or LOC111646268 or got1. PMID 15865, 3207426, 4396841, 7719646, 7999802.
- 4-hydroxyphenylpyruvate -> 2-hydroxy-3-(4-hydroxyphenyl)propenoate in the cytosol. HMR_6771 (EC 5.3.2.1), encoded by mif.
- 4-hydroxyphenylpyruvate + O2 -> CO2 + homogentisate in the cytosol. HMR_6772 (EC 1.13.11.27), encoded by hpdb. PMID 2014797, 3037254, 4627454.
- homogentisate + O2 -> 4-maleylacetoacetate + H+ in the cytosol. HMR_6774 (EC 1.13.11.5), encoded by hgd. PMID 7705358, 9244427.
- 4-maleylacetoacetate -> fumarylacetoacetate in the cytosol. HMR_6776 (EC 5.2.1.2), encoded by gstz1.
- fumarylacetoacetate + H2O -> acetoacetate + fumarate + H+ in the cytosol. HMR_6778 (EC 3.7.1.2), encoded by fah. PMID 8364576.
- 4-hydroxyphenylpyruvate + H+ + NADH -> 4-hydroxyphenyllactate + NAD+ in the cytosol. (R)-4-Hydroxyphenyllactate Dehydrogenase (EC 1.1.1.222, 1.1.1.237), no gene assigned.
- 4-hydroxyphenyllactate -> 4-coumarate + H2O in the cytosol. HMR_6783, no gene assigned.
- 4-coumarate + ATP + CoA -> 4-coumaroyl-CoA + AMP + PPi in the cytosol. HMR_6784 (EC 6.2.1.12), no gene assigned.
- 4-coumaroyl-CoA + CoA + H2O + NAD+ -> 4-hydroxybenzoyl-CoA + acetyl-CoA + H+ + NADH in the cytosol. HMR 6785, no gene assigned.
- 4-hydroxybenzoyl-CoA + H2O -> 4-hydroxybenzoate + CoA + H+ in the cytosol. 4-Hydroxybenzoyl Coenzyme A Hydrolase (EC 3.1.2.23), no gene assigned.
- 4-hydroxy-2-quinolinecarboxylic acid + glutamate + H2O <-> AKG + kynurenine in the cytosol. HMR_4222 (EC 2.6.1.7), encoded by aadat or kyat1 or LOC111662582. PMID 10756023.
- 3-hydroxy-L-kynurenine + AKG -> 4-(2-amino-3-hydroxyphenyl)-2,4-dioxobutanoate + glutamate in the cytosol. HMR_4244 (EC 2.6.1.7), encoded by aadat or kyat1 or LOC111662582. PMID 1017797.
- 4-(2-amino-3-hydroxyphenyl)-2,4-dioxobutanoate -> H2O + xanthurenate in the cytosol. HMR_4245, no gene assigned. PMID 18124509, 6027578.
- 3-hydroxy-L-kynurenine + AKG <-> glutamate + H2O + xanthurenate in the cytosol. HMR_4246 (EC 2.6.1.7), encoded by aadat or kyat1 or LOC111662582. PMID 10559215, 8908429.
- 3-hydroxykynurenine-O-beta-D-glucoside + AKG <-> glutamate + H2O + xanthurenate-8-O-beta-D-glucoside in the cytosol. HMR_6722 (EC 2.6.1.-), encoded by got1l1. PMID 10409626.
- AKG + phenylalanine <-> glutamate + phenylpyruvate in the cytosol. HMR_6725 (EC 2.6.1.1, 2.6.1.5, 2.6.1.57), encoded by tat or LOC111656203 or LOC111646268 or got1.
- O2 + phenylpyruvate -> 2-hydroxyphenylacetate + CO2 in the cytosol. HMR_6726 (EC 1.13.11.27), encoded by hpdb.
- phenylpyruvate -> 2-hydroxy-3-phenylpropenoate in the cytosol. HMR_6727 (EC 5.3.2.1), encoded by mif.
- H+ + oxo-xanthurenate <-> xanthurenate in the cytosol. HMR_4248, no gene assigned. PMID 8986443, 8908429.
- 3-hydroxy-L-kynurenine + H2O + NADP+ <-> H+ + kynurenine + NADPH + O2 in the cytosol. HMR_4220 (EC 1.14.13.9), encoded by kmo.
- H2O + kynurenine -> alanine + anthranilate + H+ in the cytosol. HMR_4224 (EC 3.7.1.3), encoded by kynu. PMID 12850267, 2243296, 2732805, 377059, 501446, 6027578, 6466295.
- 2 H+ + kynurenine + UDP-glucuronate -> 3-hydroxykynurenine-O-beta-D-glucoside + UDP in the cytosol. HMR_6720, no gene assigned.
- 3-hydroxykynurenine-O-beta-D-glucoside + NADH -> 4-(2-amino-3-hydroxyphenyl)-4-oxobutanoic acid-O-glucoside + NAD+ + NH3 in the cytosol. HMR_6721 (EC 3.5.4.-), no gene assigned. PMID 10409626.
- H2O + O2 + tyrosine -> 4-hydroxyphenylpyruvate + H+ + H2O2 + NH3 in the cytosol. HMR_6770 (EC 1.4.3.2), encoded by LOC111649766 or maoa. PMID 15865, 3207426, 4396841, 7719646, 7999802.
- H+ + tyrosine -> CO2 + tyramine in the cytosol. HMR_6787 (EC 4.1.1.28), encoded by ddc.
- SAM + tyramine -> H+ + N-methyltyramine + SAH in the cytosol. HMR_6788 (EC 2.1.1.49, 2.1.1.6), encoded by LOC147819867 or tomt or LOC111644682 or lrrc51. PMID 9813302, 10552930.
- N-methyltyramine + SAM -> H+ + hordenine + SAH in the cytosol. HMR_6802 (EC 2.1.1.-), no gene assigned.
- hordenine + O2 -> H2O + N,N-dimethyldopaminequinone in the cytosol. HMR_6803 (EC 1.14.18.1), encoded by tyr or LOC111651624. PMID 10620346.
- 2 H+ + N,N-dimethylindoliumolate <-> N,N-dimethyldopaminequinone in the cytosol. HMR_6806, no gene assigned. PMID 10620346.
- H2O + O2 + tyramine -> 4-hydroxyphenylacetaldehyde + H+ + H2O2 + NH3 in the cytosol. HMR_6789 (EC 1.4.3.4, 1.4.3.21), encoded by LOC111649766 or aoc2 or aoc1 or maoa.
- 4-hydroxyphenylacetaldehyde + H2O + NAD+ -> 4-hydroxyphenylacetate + 2 H+ + NADH in the cytosol. HMR_6790 (EC 1.2.1.5), encoded by ENSSLDG00000007344 or LOC111665465 or aldh3b1 or aldh3a2b or aldh9a1b or aldh1a3 or aldh3b4.
- 4-hydroxy-3-nitrophenylacetate + 2 H+ <-> 4-hydroxyphenylacetate + nitrite in the cytosol. HMR_6792, no gene assigned. PMID 9586954.
- 4-hydroxyphenylacetaldehyde + H2O + NADP+ -> 4-hydroxyphenylacetate + 2 H+ + NADPH in the cytosol. HMR_6791 (EC 1.2.1.5), encoded by ENSSLDG00000007344 or LOC111665465 or aldh3b1 or aldh3a2b or aldh9a1b or aldh1a3 or aldh3b4.
- O2 + tyrosine -> H2O + L-dopaquinone in the cytosol. L-Tyrosine, L-Dopa:Oxygen Oxidoreductase (EC 1.14.18.1), encoded by tyr or LOC111651624.
- 3-hydroxy-L-kynurenine + H2O -> 3-hydroxyanthranilate + alanine in the cytosol. HMR_4225 (EC 3.7.1.3), encoded by kynu.
- 2 3-hydroxyanthranilate + 4 O2 -> cinnavalininate + 4 H+ + 2 H2O2 + 2 O2- in the cytosol. HMR_4227 (EC 1.11.1.6), encoded by cat.
- 2-amino-3-carboxymuconate semialdehyde + H+ -> 2-aminomuconate semialdehyde + CO2 in the cytosol. HMR_4231 (EC 4.1.1.45), encoded by acmsd. PMID 12140278.
- 2-aminomuconate semialdehyde <-> H+ + H2O + picolinic acid in the cytosol. HMR_4232, no gene assigned. PMID 9291104.
- 2-aminomuconate semialdehyde + H2O + NAD+ -> 2-aminomuconate + 2 H+ + NADH in the cytosol. HMR_4233 (EC 1.2.1.32), no gene assigned.
- 2-aminomuconate + H2O + NADPH -> 2-oxoadipate + NADP+ + NH3 in the cytosol. HMR_4235 (EC 1.5.1.-), no gene assigned.
- glutaryl-CoA + H+ + ubiquinone -> CO2 + crotonyl-CoA + ubiquinol in the mitochondria. HMR_4242 (EC 1.3.8.6), encoded by gcdha or LOC111662499. PMID 3081514.
- FAD + glutaryl-CoA + H+ -> CO2 + crotonyl-CoA + FADH2 in the mitochondria. HMR_4243 (EC 1.3.8.6), encoded by gcdha or LOC111662499.
- 1-(1,2,3,4,5-pentahydroxypent-1-yl)-1,2,3,4-tetrahydro-beta-carboline-3-carboxylate + H2O <-> mannose + tryptophan in the cytosol. HMR_6708, no gene assigned. PMID 10493906.
- O2 + tryptophan -> L-formylkynurenine in the cytosol. HMR_4214 (EC 1.13.11.11, 1.13.11.52), encoded by tdo2a. PMID 10564724, 446865, 7514170.
- H2O + L-formylkynurenine -> formate + H+ + kynurenine in the cytosol. HMR_4216 (EC 3.5.1.49, 3.5.1.9), encoded by afmid.
- H2O + L-formylkynurenine -> alanine + formylanthranilate + H+ in the cytosol. HMR_4218 (EC 3.7.1.3), encoded by kynu. PMID 11354681, 162555, 17334708, 1772066.
- formylanthranilate + H2O -> anthranilate + formate + H+ in the cytosol. HMR_4219 (EC 3.5.1.9), encoded by afmid. PMID 4140137, 4190298.
- H+ + tryptophan -> CO2 + tryptamine in the cytosol. HMR_6707 (EC 4.1.1.28), encoded by ddc.
- beta-carboline + 2 H2O <-> tryptophan in the cytosol. HMR_6709, no gene assigned.
- beta-carboline + SAM -> H+ + harman + SAH in the cytosol. HMR_6710 (EC 2.1.1.-), encoded by (prmt5 and prmt1) or ece2b or rrp8 or nsun3 or ENSSLDG00000000575 or ndufaf5 or trmt10c or ENSSLDG00000001160 or ENSSLDG00000001226 or LOC111667646 or tmt1a.1 or alkbh8 or mettl2a or LOC111646614 or mettl5 or LOC111654919 or mettl18 or prmt3 or prmt7 or mettl14 or LOC111655981 or ENSSLDG00000004692 or LOC111667862 or LOC111649033 or mettl21a or trmt10b or LOC111647404 or prmt2 or ENSSLDG00000007287 or mettl17 or prmt6 or ENSSLDG00000008263 or tgs1 or hemk1 or mrm2 or ENSSLDG00000009572 or fbl or tyw3 or ENSSLDG00000010496 or LOC111655073 or carm1 or hemk2 or mettl8 or ENSSLDG00000013469 or mettl6 or trmt10a or trmt11 or setd6 or coq5 or eef1akmt2 or cskmt or ftsj3 or mettl13 or mettl21cb or cmtr2 or trmt13 or eef1akmt1 or lcmt1 or vcpkmt or LOC111673612 or lcmt2 or ftsj1 or ENSSLDG00000019862 or mepcea or tarbp1 or comtd1a or bud23 or ENSSLDG00000020553 or prmt9 or mettl16 or nsun6 or mettl15 or mettl22 or mettl4 or nsun5 or emg1 or nop2 or prmt8b or tfb1m or mrm1 or smyd2a or tfb2m or ENSSLDG00000025545. PMID 1528988.
- 5-hydroxy-N-formylkynurenine + H2O -> 5-hydroxykynurenine + formate + H+ in the cytosol. HMR_6717 (EC 3.5.1.9), encoded by afmid.
- 5-hydroxykynurenine + H+ -> 5-hydroxykynurenamine + CO2 in the cytosol. HMR_6718 (EC 4.1.1.28), encoded by ddc.
- 5-hydroxykynurenamine + O2 -> 4,6-dihydroxyquinoline + H+ + H2O2 + NH3 in the cytosol. HMR_6719 (EC 1.4.3.4), encoded by LOC111649766 or maoa.
- salsolinol + SAM -> H+ + SAH + salsoline in the cytosol. HMR_6735 (EC 2.1.1.6), encoded by LOC147819867 or tomt or LOC111644682 or lrrc51. PMID 8891913, 10556560.
- salsolinol + SAM -> H+ + N-methylsalsolinol + SAH in the cytosol. HMR_6736 (EC 2.1.1.6), encoded by LOC147819867 or tomt or LOC111644682 or lrrc51. PMID 10556560, 8891913.
- salsolinol + SAM -> (R)-1,2-dimethyl-5,6-dihydroxy-tetrahydroisoquinoline + H+ + SAH in the cytosol. HMR_6737 (EC 2.1.1.-), encoded by (prmt5 and prmt1) or ece2b or rrp8 or nsun3 or ENSSLDG00000000575 or ndufaf5 or trmt10c or ENSSLDG00000001160 or ENSSLDG00000001226 or LOC111667646 or tmt1a.1 or alkbh8 or mettl2a or LOC111646614 or mettl5 or LOC111654919 or mettl18 or prmt3 or prmt7 or mettl14 or LOC111655981 or ENSSLDG00000004692 or LOC111667862 or LOC111649033 or mettl21a or trmt10b or LOC111647404 or prmt2 or ENSSLDG00000007287 or mettl17 or prmt6 or ENSSLDG00000008263 or tgs1 or hemk1 or mrm2 or ENSSLDG00000009572 or fbl or tyw3 or ENSSLDG00000010496 or LOC111655073 or carm1 or hemk2 or mettl8 or ENSSLDG00000013469 or mettl6 or trmt10a or trmt11 or setd6 or coq5 or eef1akmt2 or cskmt or ftsj3 or mettl13 or mettl21cb or cmtr2 or trmt13 or eef1akmt1 or lcmt1 or vcpkmt or LOC111673612 or lcmt2 or ftsj1 or ENSSLDG00000019862 or mepcea or tarbp1 or comtd1a or bud23 or ENSSLDG00000020553 or prmt9 or mettl16 or nsun6 or mettl15 or mettl22 or mettl4 or nsun5 or emg1 or nop2 or prmt8b or tfb1m or mrm1 or smyd2a or tfb2m or ENSSLDG00000025545. PMID 11008878.
- salsolinol-1-carboxylate + SAM -> H+ + SAH + salsoline-1-carboxylate in the cytosol. HMR_6739 (EC 2.1.1.6), encoded by LOC147819867 or tomt or LOC111644682 or lrrc51. PMID 8891913, 10556560.
- salsolinol-1-carboxylate -> 1,2-dehydrosalsolinol + CO2 + 2 H+ in the cytosol. HMR_6740 (EC 4.1.1.28), encoded by ddc. PMID 10556560, 8891913.
- 3,5,3-triiodo-L-thyronine-beta-D-glucuronoside + H+ + UDP <-> triiodothyronine + UDP-glucuronate in the cytosol. HMR_6798 (EC 2.4.1.17), encoded by ENSSLDG00000001681 or ENSSLDG00000001689 or LOC111659137 or LOC111659156 or LOC111666533 or ENSSLDG00000004309 or ENSSLDG00000007780 or LOC111663095 or ugt5g1 or ENSSLDG00000021500 or LOC111668760 or ENSSLDG00000023172 or ENSSLDG00000023178 or ENSSLDG00000023717 or LOC111645698. PMID 7263841, 8405382.
- 3,3-diiodo-L-thyronine + iodide + NADP+ <-> NADPH + triiodothyronine in the cytosol. Thyroxine 5'-Deiodinase (EC 1.97.1.10, 1.97.1.11), encoded by ENSSLDG00000000599 or ENSSLDG00000000620 or ENSSLDG00000003722 or ENSSLDG00000003730 or dio2 or dio1.
- 3,5-diiodo-L-thyronine + iodide + NADP+ <-> NADPH + triiodothyronine in the cytosol. HMR_6840 (EC 1.97.1.10), encoded by dio2 or dio1.
- iodide + NADP+ + triiodothyronine <-> NADPH + thyroxine in the cytosol. L-Thyroxine Iodohydrolase (Reducing) (EC 1.97.1.10), encoded by dio2 or dio1.
- 3,5,3,5-tetraiodo-L-thyronine-beta-D-glucuronoside + H+ + UDP <-> thyroxine + UDP-glucuronate in the cytosol. HMR_6800 (EC 2.4.1.17), encoded by ENSSLDG00000001681 or ENSSLDG00000001689 or LOC111659137 or LOC111659156 or LOC111666533 or ENSSLDG00000004309 or ENSSLDG00000007780 or LOC111663095 or ugt5g1 or ENSSLDG00000021500 or LOC111668760 or ENSSLDG00000023172 or ENSSLDG00000023178 or ENSSLDG00000023717 or LOC111645698. PMID 7263841, 8405382.
- 3,3-diiodo-L-thyronine + UDP-glucuronate -> 3,3-diiodo-L-thyronine-beta-D-glucuronoside + H+ + UDP in the cytosol. HMR_6828 (EC 2.4.1.17), encoded by ENSSLDG00000001681 or ENSSLDG00000001689 or LOC111659137 or LOC111659156 or LOC111666533 or ENSSLDG00000004309 or ENSSLDG00000007780 or LOC111663095 or ugt5g1 or ENSSLDG00000021500 or LOC111668760 or ENSSLDG00000023172 or ENSSLDG00000023178 or ENSSLDG00000023717 or LOC111645698. PMID 7263841.
- 3,3,5-triiodo-L-thyronine-beta-D-glucuronoside + H+ + UDP <-> reverse triiodthyronine + UDP-glucuronate in the cytosol. HMR_6836 (EC 2.4.1.17), encoded by ENSSLDG00000001681 or ENSSLDG00000001689 or LOC111659137 or LOC111659156 or LOC111666533 or ENSSLDG00000004309 or ENSSLDG00000007780 or LOC111663095 or ugt5g1 or ENSSLDG00000021500 or LOC111668760 or ENSSLDG00000023172 or ENSSLDG00000023178 or ENSSLDG00000023717 or LOC111645698. PMID 1339448, 7263841, 8405382.
- 3,3-diiodo-L-thyronine + iodide + NADP+ <-> NADPH + reverse triiodthyronine in the cytosol. Thyroxine 5'-Deiodinase (EC 1.97.1.10), encoded by dio2 or dio1.
- PAPS + reverse triiodthyronine -> 3,5,3-triiodothyronine-4-sulfate + H+ + PAP in the cytosol. HMR 6838 (EC 2.8.2.-), encoded by sult2st3. PMID 10199779, 9463486, 8767510, 11397879, 12039030.
- 3,5,3-triiodothyronine-4-sulfate + H2O -> H+ + reverse triiodthyronine + sulfate in the cytosol. Steryl-Sulfatase (EC 3.1.6.2), encoded by sts. PMID 3988241, 8767510, 2765556, 7263841, 11861502.
- 3,5-diiodo-L-thyronine-beta-D-glucuronoside + H+ + UDP <-> 3,5-diiodo-L-thyronine + UDP-glucuronate in the cytosol. HMR_6842 (EC 2.4.1.17), encoded by ENSSLDG00000001681 or ENSSLDG00000001689 or LOC111659137 or LOC111659156 or LOC111666533 or ENSSLDG00000004309 or ENSSLDG00000007780 or LOC111663095 or ugt5g1 or ENSSLDG00000021500 or LOC111668760 or ENSSLDG00000023172 or ENSSLDG00000023178 or ENSSLDG00000023717 or LOC111645698. PMID 3988241, 7263841, 8333863.
- 3,5-diiodo-L-thyronine + PAPS -> 3,5-diiodo-L-thyronine-4-O-sulfate + H+ + PAP in the cytosol. HMR 6844 (EC 2.8.2.-), encoded by sult2st3. PMID 10199779, 9463486, 8767510, 11397879, 12039030.
- 3,5-diiodo-L-thyronine-4-O-sulfate + H2O -> 3,5-diiodo-L-thyronine + H+ + sulfate in the cytosol. HMR_6845 (EC 3.1.6.2), encoded by sts. PMID 3988241, 8767510, 2765556, 7263841, 11861502.
- 3,5-diiodo-L-thyronine + NADPH <-> 3-monoiodo-L-thyronine + iodide + NADP+ in the cytosol. HMR_6848 (EC 1.97.1.10), encoded by dio2 or dio1.
- 3-monoiodo-L-thyronine + PAPS -> 3-monoiodo-L-thyronine-4-O-sulfate + H+ + PAP in the cytosol. HMR 6850 (EC 2.8.2.-), encoded by sult2st3. PMID 10199779, 9463486, 8767510, 11397879, 12039030.
- 3-monoiodo-L-thyronine-4-O-sulfate + H2O -> 3-monoiodo-L-thyronine + H+ + sulfate in the cytosol. HMR_6851 (EC 3.1.6.2), encoded by sts. PMID 3988241, 8767510, 2765556, 7263841, 11861502.
- 3,3-diiodo-L-thyronine + UDP-glucuronate -> 3,3-diiodo-L-thyronine-beta-D-glucuronoside + H+ + UDP in the endoplasmic reticulum. HMR_6830 (EC 2.4.1.17), encoded by ENSSLDG00000001681 or ENSSLDG00000001689 or LOC111659137 or LOC111659156 or LOC111666533 or ENSSLDG00000004309 or ENSSLDG00000007780 or LOC111663095 or ugt5g1 or ENSSLDG00000021500 or LOC111668760 or ENSSLDG00000023172 or ENSSLDG00000023178 or ENSSLDG00000023717 or LOC111645698. PMID 7263841.
- 3,5-diiodo-L-thyronine + UDP-glucuronate -> 3,5-diiodo-L-thyronine-beta-D-glucuronoside + H+ + UDP in the endoplasmic reticulum. HMR_6843 (EC 2.4.1.17), encoded by ENSSLDG00000001681 or ENSSLDG00000001689 or LOC111659137 or LOC111659156 or LOC111666533 or ENSSLDG00000004309 or ENSSLDG00000007780 or LOC111663095 or ugt5g1 or ENSSLDG00000021500 or LOC111668760 or ENSSLDG00000023172 or ENSSLDG00000023178 or ENSSLDG00000023717 or LOC111645698. PMID 3988241, 7263841, 8333863.
- 3,5-diiodo-L-thyronine + NADPH <-> 3-monoiodo-L-thyronine + iodide + NADP+ in the endoplasmic reticulum. HMR_6849 (EC 1.97.1.10), encoded by dio2 or dio1.
- 3,3-diiodo-L-thyronine + iodide + NADP+ <-> NADPH + triiodothyronine in the endoplasmic reticulum. HMR_6827 (EC 1.97.1.10, 1.97.1.11), encoded by ENSSLDG00000000599 or ENSSLDG00000000620 or ENSSLDG00000003722 or ENSSLDG00000003730 or dio2 or dio1.
- triiodothyronine + UDP-glucuronate -> 3,5,3-triiodo-L-thyronine-beta-D-glucuronoside + H+ + UDP in the endoplasmic reticulum. HMR_6799 (EC 2.4.1.17), encoded by ENSSLDG00000001681 or ENSSLDG00000001689 or LOC111659137 or LOC111659156 or LOC111666533 or ENSSLDG00000004309 or ENSSLDG00000007780 or LOC111663095 or ugt5g1 or ENSSLDG00000021500 or LOC111668760 or ENSSLDG00000023172 or ENSSLDG00000023178 or ENSSLDG00000023717 or LOC111645698. PMID 7263841, 8405382.
- 3,5-diiodo-L-thyronine + iodide + NADP+ <-> NADPH + triiodothyronine in the endoplasmic reticulum. HMR_6841 (EC 1.97.1.10), encoded by dio2 or dio1.
- iodide + NADP+ + triiodothyronine <-> NADPH + thyroxine in the endoplasmic reticulum. HMR_6855 (EC 1.97.1.10), encoded by dio2 or dio1.
- thyroxine + UDP-glucuronate -> 3,5,3,5-tetraiodo-L-thyronine-beta-D-glucuronoside + H+ + UDP in the endoplasmic reticulum. HMR_6801 (EC 2.4.1.17), encoded by ENSSLDG00000001681 or ENSSLDG00000001689 or LOC111659137 or LOC111659156 or LOC111666533 or ENSSLDG00000004309 or ENSSLDG00000007780 or LOC111663095 or ugt5g1 or ENSSLDG00000021500 or LOC111668760 or ENSSLDG00000023172 or ENSSLDG00000023178 or ENSSLDG00000023717 or LOC111645698. PMID 7263841, 8405382.
- 3,3-diiodo-L-thyronine + iodide + NADP+ <-> NADPH + reverse triiodthyronine in the endoplasmic reticulum. HMR_6835 (EC 1.97.1.10), encoded by dio2 or dio1.
- reverse triiodthyronine + UDP-glucuronate -> 3,3,5-triiodo-L-thyronine-beta-D-glucuronoside + H+ + UDP in the endoplasmic reticulum. HMR_6837 (EC 2.4.1.17), encoded by ENSSLDG00000001681 or ENSSLDG00000001689 or LOC111659137 or LOC111659156 or LOC111666533 or ENSSLDG00000004309 or ENSSLDG00000007780 or LOC111663095 or ugt5g1 or ENSSLDG00000021500 or LOC111668760 or ENSSLDG00000023172 or ENSSLDG00000023178 or ENSSLDG00000023717 or LOC111645698. PMID 1339448, 7263841, 8405382.
- O2 + phenylalanine -> 2-phenylacetamide + CO2 + H2O in the cytosol. L-Phenylalanine:Oxygen Oxidoreductase (Decarboxylating) (EC 1.11.1.7), encoded by pxdn or mpx or ENSSLDG00000016838 or ENSSLDG00000016877 or epx.
- 2-phenylacetamide + H2O -> H+ + NH3 + phenylacetate in the cytosol. 2-Phenylacetamide Amidohydrolase (EC 3.5.1.4), encoded by faah2b.
- ATP + CoA + phenylacetate -> AMP + phenylacetyl-CoA + PPi in the cytosol. HMR_8794, no gene assigned.
- glutamine + phenylacetyl-CoA -> CoA + phenylacetylglutamine in the cytosol. HMR_8795, no gene assigned.
- glycine + phenylacetyl-CoA -> CoA + H+ + phenylacetylglycine in the cytosol. HMR_8796 (EC 2.3.1.13), encoded by LOC111670731.
- O2 + phenylalanine + tetrahydrobiopterin -> 4alpha-hydroxytetrahydrobiopterin + tyrosine in the cytosol. HMR_8539 (EC 1.14.16.1), encoded by pah.
- 3,3-diiodo-L-thyronine + PAPS -> 3,3-diiodo-L-thyronine-4-O-sulfate + H+ + PAP in the cytosol. HMR_6829 (EC 2.8.2.-), encoded by hs6st3b or ndst1a or ndst3 or hs2st1b or LOC111671982 or LOC111650590 or ENSSLDG00000006023 or gal3st4 or gal3st3 or chst10 or sult4a1 or sult2st3 or hs6st1a or hs2st1a or chst8 or hs6st2 or sult1st6 or ndst2a or gal3st2 or ENSSLDG00000019414 or chst2b or hs3st3b1a or chst7 or LOC111667514 or LOC111672377. PMID 10199779, 9463486, 8767510, 11397879, 12039030.
- 3,3-diiodo-L-thyronine-4-O-sulfate + H2O -> 3,3-diiodo-L-thyronine + H+ + sulfate in the cytosol. HMR_6831 (EC 3.1.6.2), encoded by sts. PMID 8767510, 2765556, 7263841, 11861502, 3988241.

Subsystem: Phenylalanine, tyrosine and tryptophan biosynthesis